EMBL GEMs Ruegeria marina CGMCC 1 9108: Butanoate metabolism
Organism: Ruegeria marina CGMCC 1 9108
5 reactions and 3 genes.
The model file names no subsystems; reactions are grouped by the subsystem or pathway that their identifiers have in BiGG, VMH, KEGG or MetaCyc, so a group may be only a fragment of its pathway.

reaction | equation | compartment | EC | gene rule | PMID
Acetoin dehydrogenase | NAD+ + R Acetoin -> H+ + NADH + Diacetyl | cytosol | 1.1.1.303 | WP_093033662.1 | -
Acetoin dehydrogenase | NADP+ + R Acetoin -> H+ + NADPH + Diacetyl | cytosol | - | WP_093033662.1 | -
Butyrate kinase | ATP + Butyrate (n-C4:0) -> ADP + Butanoyl phosphate | cytosol | 2.7.2.7 | WP_093032020.1 | -
Phosphate butyryltransferase | Butanoyl-CoA + Phosphate <-> CoA + Butanoyl phosphate | cytosol | 2.3.1.19 | WP_093026728.1 | -
HCO3 equilibration reaction | CO2 + H2O <-> H+ + Bicarbonate | cytosol | 4.2.1.1 | none (spontaneous) | -